A KEGG organism pathway
Organism: Halarcobacter bivalviorum (Prokaryotes > Bacteria > Campylobacterota > Halarcobacter)
Derived from the reference map by orthology, which does not show that the pathway is active here.

[Reactions]
- L-Methionine => S-Adenosyl-L-methionine. Orthophosphate + Diphosphate + S-Adenosyl-L-methionine <=> ATP + L-Methionine + H2O (R00177, EC 2.5.1.6). Catalysed by S-adenosylmethionine synthetase: metK (ABIV_0538).
- 3-Dehydroshikimate => 3,5-Dehydroshikimate. 3-Dehydroshikimate + NADP+ <=> 3,5-Dehydroshikimate + NADPH + H+ (R12885, EC 1.1.1.25). Catalysed by shikimate dehydrogenase: aroE (ABIV_1227).

This pathway is Biosynthesis of various plant secondary metabolites - Halarcobacter bivalviorum.
KEGG pathway hbv00999
Class: Metabolism > Biosynthesis of other secondary metabolites
